One subsystem of EMBL GEMs Truepera radiovictrix DSM 17093, a genome-scale metabolic model of Truepera radiovictrix DSM 17093: 5 reactions and 3 genes.
The model file names no subsystems; reactions are grouped by the subsystem or pathway that their identifiers have in BiGG, VMH, KEGG or MetaCyc, so a group may be only a fragment of its pathway.

- Adenosine 5'-phosphosulfate + Reduced thioredoxin -> AMP + 2 H+ + Sulfite + Oxidized thioredoxin in the cytosol. Adenosine 5'-phosphosulfate reductase; (EC 1.8.4.10), encoded by WP_013177410.1.
- 2 Reduced glutathione + Thiosulfate <-> Oxidized glutathione + Hydrogen sulfide + Sulfite in the cytosol. Thiosulfate Reductase (EC 2.8.1.3), no gene assigned.
- Reduced FMN + O2 + Taurine -> Aminoacetaldehyde + FMN + H+ + H2O + Sulfite in the cytosol. FMNH2 dependent monooxygenase, encoded by WP_013177591.1.
- Aminoacetaldehyde + H2O + NAD+ -> Glycine + 2 H+ + NADH in the cytosol. Aminoacetaldehyde oxidation, encoded by WP_013178025.1.
- 3 H2O + 3 NADP+ + Methanethiol <-> 4 H+ + Methanesulfonate + 3 NADPH in the cytosol. Metanesulfonate reductase  NADPH2 (EC 1.8.2.2), no gene assigned.

Subsystem: Sulfur metabolism